Organism: Alkalilimnicola ehrlichii MLHE-1, genome GCF_000014785.1 (Gammaproteobacteria); 11 of 16 orthologous groups of one pathway present.

- RsmA, 16S rRNA A1518 and A1519 N6-dimethyltransferase RsmA/KsgA/DIM1 (COG0030; EC 2.1.1.182): MLG_RS01335 (WP_011628018.1, 274 aa)
  adenosine(1518)/adenosine(1519) in 16S rRNA + 4 S-adenosyl-L-methionine = N(6)-dimethyladenosine(1518)/N(6)-dimethyladenosine(1519) in 16S rRNA + 4 S-adenosyl-L-homocysteine + 4 H(+)
- RsmB, 16S rRNA C967 or C1407 C5-methylase, RsmB/RsmF family (COG0144; EC 2.1.1.176): MLG_RS03195 (WP_011628369.1, 474 aa), MLG_RS13275 (WP_049753600.1, 427 aa)
  cytidine(967) in 16S rRNA + S-adenosyl-L-methionine = 5-methylcytidine(967) in 16S rRNA + S-adenosyl-L-homocysteine + H(+)
- RsmD, 16S rRNA G966 N2-methylase RsmD (COG0742; EC 2.1.1.171): MLG_RS13425 (WP_011630389.1, 192 aa)
  guanosine(966) in 16S rRNA + S-adenosyl-L-methionine = N(2)-methylguanosine(966) in 16S rRNA + S-adenosyl-L-homocysteine + H(+)
- RsmE, 16S rRNA U1498 N3-methylase RsmE (COG1385; EC 2.1.1.193): MLG_RS01835 (WP_011628112.1, 248 aa)
  uridine(1498) in 16S rRNA + S-adenosyl-L-methionine = N(3)-methyluridine(1498) in 16S rRNA + S-adenosyl-L-homocysteine + H(+)
- RsmG, 16S rRNA G527 N7-methylase RsmG (COG0357; EC 2.1.1.170): MLG_RS14555 (WP_011630612.1, 220 aa)
  guanosine(527) in 16S rRNA + S-adenosyl-L-methionine = N(7)-methylguanosine(527) in 16S rRNA + S-adenosyl-L-homocysteine
- RmsH, 16S rRNA C1402 N4-methylase RsmH (COG0275; EC 2.1.1.199): MLG_RS07730 (WP_011629259.1, 194 aa), MLG_RS11155 (WP_011629937.1, 317 aa)
  cytidine(1402) in 16S rRNA + S-adenosyl-L-methionine = N(4)-methylcytidine(1402) in 16S rRNA + S-adenosyl-L-homocysteine + H(+)
- RsmI, 16S rRNA C1402 (ribose-2'-O) methylase RsmI (COG0313; EC 2.1.1.198): MLG_RS11165 (WP_011629939.1, 282 aa)
  cytidine(1402) in 16S rRNA + S-adenosyl-L-methionine = 2'-O-methylcytidine(1402) in 16S rRNA + S-adenosyl-L-homocysteine + H(+)
- RimM, 16S rRNA maturation factor RimM (COG0806): MLG_RS04565 (WP_011628634.1, 170 aa)
- RsuA, 16S rRNA U516 or 23S rRNA U2605 pseudouridylate synthase RsuA (COG1187; EC 5.4.99.19): MLG_RS05575 (WP_041718336.1, 283 aa)
  uridine(516) in 16S rRNA = pseudouridine(516) in 16S rRNA
- YbeY, 16S rRNA maturation RNase YbeY (COG0319): MLG_RS01990 (WP_011628146.1, 166 aa)
- RlmE, 16S rRNA U1369 methylase RlmE/FtsJ (COG0293): MLG_RS10045 (WP_011629712.1, 209 aa)
Not found in this genome: RsmC (COG2813), IMP4 (COG2136), Nop10 (COG2260), Tsr3 (COG2042), GAR1 (COG3277)

Pathway or system: 16S rRNA modification.
